IMP biosynthesis via de novo pathway in Pelistega suis

Class: Purine metabolism. Proteins placed by automatic annotation (unreviewed entries).

Sub-pathway: IMP from 5-formamido-1-(5-phospho-D-ribosyl)imidazole-4-carboxamide
Step 1 of 1: IMP cyclohydrolase (EC 3.5.4.10); phosphoribosylaminoimidazolecarboxamide formyltransferase (EC 2.1.2.3). Genes: purH (HKX39_08150, A0A849P812)
  IMP + H2O = 5-formamido-1-(5-phospho-D-ribosyl)imidazole-4-carboxamide [RHEA:18445]
  (6R)-10-formyltetrahydrofolate + 5-amino-1-(5-phospho-beta-D-ribosyl)imidazole-4-carboxamide = 5-formamido-1-(5-phospho-D-ribosyl)imidazole-4-carboxamide + (6S)-5,6,7,8-tetrahydrofolate [RHEA:22192]

Sub-pathway: N(1)-(5-phospho-D-ribosyl)glycinamide from 5-phospho-alpha-D-ribose 1-diphosphate
Step 1 of 2: amidophosphoribosyltransferase (EC 2.4.2.14). Genes: purF (HKX39_04300, A0A849P778)
  5-phospho-beta-D-ribosylamine + L-glutamate + diphosphate = 5-phospho-alpha-D-ribose 1-diphosphate + L-glutamine + H2O [RHEA:14905]
Step 2 of 2: phosphoribosylamine--glycine ligase (EC 6.3.4.13). Genes: purD (HKX39_08050, A0A849P7Z5)
  5-phospho-beta-D-ribosylamine + glycine + ATP = N(1)-(5-phospho-beta-D-ribosyl)glycinamide + ADP + phosphate + H(+) [RHEA:17453]

Sub-pathway: N(2)-formyl-N(1)-(5-phospho-D-ribosyl)glycinamide from N(1)-(5-phospho-D-ribosyl)glycinamide (10-formyl THF route)
Step 1 of 1: phosphoribosylglycinamide formyltransferase 1 (EC 2.1.2.2). Genes: purN (HKX39_03455, A0A849P0E9)
  N(1)-(5-phospho-beta-D-ribosyl)glycinamide + (6R)-10-formyltetrahydrofolate = N(2)-formyl-N(1)-(5-phospho-beta-D-ribosyl)glycinamide + (6S)-5,6,7,8-tetrahydrofolate + H(+) [RHEA:15053]

Sub-pathway: 5-amino-1-(5-phospho-D-ribosyl)imidazole from N(2)-formyl-N(1)-(5-phospho-D-ribosyl)glycinamide
Step 1 of 2: phosphoribosylformylglycinamidine synthase (EC 6.3.5.3). Genes: purL (HKX39_03645, A0A849P8I5)
  N(2)-formyl-N(1)-(5-phospho-beta-D-ribosyl)glycinamide + L-glutamine + ATP + H2O = 2-formamido-N(1)-(5-O-phospho-beta-D-ribosyl)acetamidine + L-glutamate + ADP + phosphate + H(+) [RHEA:17129]
Step 2 of 2: phosphoribosylformylglycinamidine cyclo-ligase (EC 6.3.3.1). Genes: purM (HKX39_02815, A0A849P148)
  2-formamido-N(1)-(5-O-phospho-beta-D-ribosyl)acetamidine + ATP = 5-amino-1-(5-phospho-beta-D-ribosyl)imidazole + ADP + phosphate + H(+) [RHEA:23032]

Sub-pathway: 5-amino-1-(5-phospho-D-ribosyl)imidazole-4-carboxylate from 5-amino-1-(5-phospho-D-ribosyl)imidazole (N5-CAIR route)
Step 1 of 2: 5-(carboxyamino)imidazole ribonucleotide synthase (EC 6.3.4.18). Genes: purK (HKX39_02125, A0A849P1U0)
  5-amino-1-(5-phospho-beta-D-ribosyl)imidazole + hydrogencarbonate + ATP = 5-carboxyamino-1-(5-phospho-D-ribosyl)imidazole + ADP + phosphate + 2 H(+) [RHEA:19317]
Step 2 of 2: 5-(carboxyamino)imidazole ribonucleotide mutase (EC 5.4.99.18). Genes: purE (HKX39_02120, A0A849P5G7)
  5-carboxyamino-1-(5-phospho-D-ribosyl)imidazole + H(+) = 5-amino-1-(5-phospho-D-ribosyl)imidazole-4-carboxylate [RHEA:13193]

Sub-pathway: 5-amino-1-(5-phospho-D-ribosyl)imidazole-4-carboxamide from 5-amino-1-(5-phospho-D-ribosyl)imidazole-4-carboxylate
Step 1 of 2: phosphoribosylaminoimidazolesuccinocarboxamide synthase (EC 6.3.2.6). Genes: purC (HKX39_02115, A0A849P3Q0)
  5-amino-1-(5-phospho-D-ribosyl)imidazole-4-carboxylate + L-aspartate + ATP = (2S)-2-[5-amino-1-(5-phospho-beta-D-ribosyl)imidazole-4-carboxamido]succinate + ADP + phosphate + 2 H(+) [RHEA:22628]
Step 2 of 2: adenylosuccinate lyase (EC 4.3.2.2). Genes: purB (HKX39_02940, A0A849P464)
  N(6)-(1,2-dicarboxyethyl)-AMP = fumarate + AMP [RHEA:16853]
  (2S)-2-[5-amino-1-(5-phospho-beta-D-ribosyl)imidazole-4-carboxamido]succinate = 5-amino-1-(5-phospho-beta-D-ribosyl)imidazole-4-carboxamide + fumarate [RHEA:23920]

Sub-pathway: formate from 10-formyl-5,6,7,8-tetrahydrofolate
Step 1 of 1: formyltetrahydrofolate deformylase (EC 3.5.1.10). Genes: purU (HKX39_02160, A0A849P4N2)
  (6R)-10-formyltetrahydrofolate + H2O = (6S)-5,6,7,8-tetrahydrofolate + formate + H(+) [RHEA:19833]
